Organism: Flavobacterium micromati. Proteins placed by automatic annotation (unreviewed entries).

Member: ribonucleoside-diphosphate reductase (EC 1.17.4.1). Genes: SAMN05444372_101227 (A0A1M5FPG4)
  a 2'-deoxyribonucleoside 5'-diphosphate + [thioredoxin]-disulfide + H2O = a ribonucleoside 5'-diphosphate + [thioredoxin]-dithiol [RHEA:23252]
Other members. Genes: SAMN05444372_101225 (A0A1M5FP14)

Pathway: DNA replication (genetic information processing) in Flavobacterium micromati.
